Organism: Selaginella moellendorffii
Source: MapMan bin assignment (PLAZA 5.0)

Genes assigned to this bin (2):
- SMO165G0119
- SMO358G0065

MapMan bin: Cell wall organisation > sporopollenin > biosynthesis > long-chain fatty acid hydroxylase
Identifier: 21.8.1.8
Parent bin: Cell wall organisation > sporopollenin > biosynthesis
